N(7)-methylguanine-tRNA biosynthesis in Siculibacillus lacustris

Class: tRNA modification. Proteins placed by automatic annotation (unreviewed entries).

Member: tRNA (guanine(46)-N(7))-methyltransferase (EC 2.1.1.33). Genes: trmB (EYW49_13840, A0A4Q9VM20)
  guanosine(46) in tRNA + S-adenosyl-L-methionine = N(7)-methylguanosine(46) in tRNA + S-adenosyl-L-homocysteine [RHEA:42708]
